L-glutamine biosynthesis III

Organism: Zea mays Ky21
Source: MaizeGDB_E2P2_Ky21 E2P2 pathway table (computationally predicted pathway/genome database)

Identifier: PWY-6549
Synonyms: L-glutamine biosynthesis (nitrogen remobilization from senescing leaves); glutamine biosynthesis (nitrogen remobilization from senescing leaves)
Pathway class: L-glutamine Biosynthesis
Linked pathways: pyruvate -> L-alanine degradation III
Evidence in the reference record: experimental
References: PMID 20202167

Summary (from the reference record of this pathway):
General Background In plants, the protein levels in seeds influence seed survival in natural settings and help determine the seeds' nutritional value and processing properties when they are grown for human and animal consumption. A large fraction of this protein content may be derived from the remobilization of nitrogen from proteins in senescing leaves [PMID 11244107, 16690166, 17244043]. This nitrogen can be transported in the form of amino acids, prinicipally glutamine, through the phloem. Improving the efficiency of this process could lead to the production of seed-based crops with higher protein levels [PMID 20202167]. One of the enzymes in this pathway, pyruvate, orthodiphosphate dikinase (PPDK), plays a prominent role in photosynthesis in C4 plants such as Zea mays (maize), yet it is also expressed in C3 plants, such as Arabidopsis thaliana col. This pathway may help to explain the physiological function of PPDK in C3 plants [PMID 20202167]. Interestingly, in all plant species studied to date, both a cytosolic and a chloroplastic isoform of the PPDK enzyme are generated from alternative promoters upstream of the same chromosomal locus. Over-expression of the cytosolic form of this enzyme in Arabidopsis during senescence can lead to an increase in seed weight and seed nitrogen content indicating that this form of the enzyme may be important for nitrogen remobilization [PMID 20202167]. About This Pathway Portions of this pathway likely occurs in several subcellular compartments, notably, the cytosol, mitochondria, and chloroplast. The pyruvate that initally feeds into this pathway may be derived from the deamination of some amino acids, such as threonine, glycine, serine, alanine, and cysteine. Starting with pyruvate, after the sequential activities of cytosolic PPDK and PEP carboxylase, the oxaloacetate (OAA) produced can flow into the TCA cycle in the mitochondria where it can be converted to citrate. The citrate may be metabolized in the mitochondria or the cytosol by aconitase. The subsequent transformation of isocitrate into 2-oxoglutarate can be catalyzed by NAD+-dependent isocitrate dehydrogenase in the mitochondria [PMID 16527867] or by NADP+-dependent isocitrate dehydrogenase in the cytosol [PMID 20199623, 20202167]. In the chloroplast, this 2-oxoglutarate carbon skeleton can then be transformed into a nitrogen-transporting amino acid by the activities of glutamate synthase and glutamine synthase. The resulting L-glutamine can then be exported to seeds through the phloem [PMID 20202167].

Reactions in order:
1. pyruvate + phosphate + ATP <=> H+ + phosphoenolpyruvate + AMP + diphosphate (EC 2.7.9.1; PYRUVATEORTHOPHOSPHATE-DIKINASE-RXN)
   enzyme: pyruvate, phosphate dikinase, encoded by Zm00031ab298930, Zm00031ab298940, Zm00031ab364010
2. phosphoenolpyruvate + hydrogen carbonate => phosphate + oxaloacetate (EC 4.1.1.31; PEPCARBOX-RXN)
   enzyme: phosphoenolpyruvate carboxylase, encoded by Zm00031ab130900, Zm00031ab212670, Zm00031ab248690, Zm00031ab322260, Zm00031ab385270, Zm00031ab398660, Zm00031ab436910, Zm00031ab446490
3. acetyl-CoA + H2O + oxaloacetate => citrate + coenzyme A + H+ (EC 2.3.3.3, 2.3.3.16, 2.3.3.1; CITSYN-RXN)
   enzyme: citrate (Re)-synthase, encoded by Zm00031ab214460, Zm00031ab214470, Zm00031ab246220, Zm00031ab249380
4. citrate <=> cis-aconitate + H2O (EC 4.2.1.3; ACONITATEDEHYDR-RXN)
   no enzyme is linked to this step in the database
5. cis-aconitate + H2O <=> D-threo-isocitrate (EC 4.2.1.3; ACONITATEHYDR-RXN)
   no enzyme is linked to this step in the database
6. D-threo-isocitrate + NADP+ <=> 2-oxoglutarate + CO2 + NADPH (EC 1.1.1.42; ISOCITDEH-RXN)
   enzyme: isocitrate dehydrogenase (NADP(+)), encoded by Zm00031ab008700, Zm00031ab080820, Zm00031ab163930, Zm00031ab308000, Zm00031ab373760
7. NAD+ + D-threo-isocitrate => 2-oxoglutarate + NADH + CO2 (EC 1.1.1.286, 1.1.1.41; ISOCITRATE-DEHYDROGENASE-NAD+-RXN)
   enzyme: isocitrate--homoisocitrate dehydrogenase, encoded by Zm00031ab009780, Zm00031ab127570, Zm00031ab133560, Zm00031ab190650, Zm00031ab256510, Zm00031ab346460, Zm00031ab442850
   follows step 5
8. 2-oxoglutarate + L-glutamine + 2 reduced ferredoxin [iron-sulfur] cluster + 2 H+ => 2 L-glutamate + 2 oxidized ferredoxin [iron-sulfur] cluster (EC 1.4.7.1; GLUTAMATE-SYNTHASE-FERREDOXIN-RXN)
   enzyme: glutamate synthase (ferredoxin), encoded by Zm00031ab343250
   follows step 6
9. ammonium + L-glutamate + ATP => H+ + L-glutamine + ADP + phosphate (EC 6.3.1.2; GLUTAMINESYN-RXN)
   enzyme: glutamine synthetase, encoded by Zm00031ab009580, Zm00031ab048660, Zm00031ab057290, Zm00031ab059070, Zm00031ab197800, Zm00031ab264540, Zm00031ab302340, Zm00031ab415860, Zm00031ab450550

Genes (37): Zm00031ab298930, Zm00031ab298940, Zm00031ab364010, Zm00031ab130900, Zm00031ab212670, Zm00031ab248690, Zm00031ab322260, Zm00031ab385270, Zm00031ab398660, Zm00031ab436910, Zm00031ab446490, Zm00031ab214460, Zm00031ab214470, Zm00031ab246220, Zm00031ab249380, Zm00031ab008700, Zm00031ab080820, Zm00031ab163930, Zm00031ab308000, Zm00031ab373760, Zm00031ab009780, Zm00031ab127570, Zm00031ab133560, Zm00031ab190650, Zm00031ab256510, Zm00031ab346460, Zm00031ab442850, Zm00031ab343250, Zm00031ab009580, Zm00031ab048660, Zm00031ab057290, Zm00031ab059070, Zm00031ab197800, Zm00031ab264540, Zm00031ab302340, Zm00031ab415860, Zm00031ab450550
